# Glycerophospholipid metabolism - Borrelia afzelii (FLI)
KEGG pathway baf00564
Organism: Borrelia afzelii (FLI) (Prokaryotes > Bacteria > Spirochaetota > Borreliella)
Derived from the reference map by orthology, which does not show that the pathway is active here.
Class: Metabolism > Lipid metabolism

Reactions
- Phosphatidate => CDP-diacylglycerol. CTP + Phosphatidate <=> Diphosphate + CDP-diacylglycerol (R01799, EC 2.7.7.41). Catalysed by phosphatidate cytidylyltransferase: BAPKO_0120.
- sn-Glycerol 3-phosphate <=> Glycerone phosphate. sn-Glycerol 3-phosphate + NAD+ <=> Glycerone phosphate + NADH + H+ (R00842, EC 1.1.1.94). Catalysed by glycerol-3-phosphate dehydrogenase (NAD(P)+): gpsA (BAPKO_0377).
- 1-Acyl-sn-glycerol 3-phosphate => Phosphatidate. Phosphatidate + CoA <=> 1-Acyl-sn-glycerol 3-phosphate + Acyl-CoA (R02241, EC 2.3.1.51). Catalysed by 1-acyl-sn-glycerol-3-phosphate acyltransferase: plsC (BAPKO_0037).
- sn-Glycerol 3-phosphate <=> Glycerone phosphate. sn-Glycerol 3-phosphate + NADP+ <=> Glycerone phosphate + NADPH + H+ (R00844, EC 1.1.1.94). Catalysed by glycerol-3-phosphate dehydrogenase (NAD(P)+): gpsA.
- sn-Glycerol 3-phosphate <=> Glycerone phosphate. sn-Glycerol 3-phosphate + FAD <=> Glycerone phosphate + FADH2 (R00848, EC 1.1.5.3). Catalysed by glycerol-3-phosphate dehydrogenase: glpA (BAPKO_0252).
- CDP-diacylglycerol => Phosphatidylglycerophosphate. CDP-diacylglycerol + sn-Glycerol 3-phosphate <=> CMP + Phosphatidylglycerophosphate (R01801, EC 2.7.8.5). Catalysed by CDP-diacylglycerol---glycerol-3-phosphate 3-phosphatidyltransferase: BAPKO_0765.
- CDP-diacylglycerol => Phosphatidylcholine. CDP-diacylglycerol + Choline <=> CMP + Phosphatidylcholine (R05794, EC 2.7.8.24). Catalysed by phosphatidylcholine synthase: BAPKO_0258.
